AGORA2 Lactobacillus siliginis DSM 22696: Heme synthesis
Organism: Lactobacillus siliginis DSM 22696
4 reactions and 4 genes.
Reactions are grouped by the subsystem they have in other AGORA2 strains.

reaction | equation | compartment | EC | gene rule | PMID
glutamate-1-semialdehyde aminotransferase | L-Glutamate 1-semialdehyde <-> 5-Amino-4-oxopentanoate | cytoplasm | 5.4.3.8 | Lactobacillus_siliginis_DSM_22696__.RAST.CDS.1630 | -
Porphobilinogen Synthase | 2 5-Amino-4-oxopentanoate -> 2 Water + proton + Porphobilinogen | cytoplasm | 4.2.1.24 | Lactobacillus_siliginis_DSM_22696__.RAST.CDS.1629 | -
Hydroxymethylbilane Synthase | Water + 4 Porphobilinogen -> Hydroxymethylbilane + 4 Ammonium | cytoplasm | 2.5.1.61, 4.3.1.8 | Lactobacillus_siliginis_DSM_22696__.RAST.CDS.1628 | -
Uroporphyrinogen-Iii Synthase | Hydroxymethylbilane -> Water + Uroporphyrinogen III | cytoplasm | 4.2.1.75 | Lactobacillus_siliginis_DSM_22696__.RAST.CDS.1618 | -